Organism: Pseudocercospora musae. Proteins placed by automatic annotation (unreviewed entries).

Other members. Genes: AC579_7138 (A0A139IMS9)

Pathway: L-lysine degradation via saccharopine pathway (amino-acid degradation) in Pseudocercospora musae.
